Hexose metabolism in Qipengyuania algicida

Class: Carbohydrate metabolism. Proteins placed by automatic annotation (unreviewed entries).

Member: aldose 1-epimerase (EC 5.1.3.3). Genes: GRI58_05390 (A0A845AF24)
  alpha-D-glucose = beta-D-glucose [RHEA:10264]
